Protein lipoylation via endogenous pathway in Spirosoma agri

Class: Protein modification. Proteins placed by automatic annotation (unreviewed entries).

Sub-pathway: protein N(6)-(lipoyl)lysine from octanoyl-[acyl-carrier-protein]
Step 1 of 2: lipoyl(octanoyl) transferase (EC 2.3.1.181). Genes: lipB (GK091_01670, A0A6M0ID17)
  octanoyl-[ACP] + L-lysyl-[protein] = N(6)-octanoyl-L-lysyl-[protein] + holo-[ACP] + H(+) [RHEA:17665]
Step 2 of 2: lipoyl synthase (EC 2.8.1.8). Genes: lipA (GK091_06160, A0A6M0IF84)
  [[Fe-S] cluster scaffold protein carrying a second [4Fe-4S](2+) cluster] + N(6)-octanoyl-L-lysyl-[protein] + 2 oxidized [2Fe-2S]-[ferredoxin] + 2 S-adenosyl-L-methionine + 4 H(+) = [[Fe-S] cluster scaffold protein] + N(6)-[(R)-dihydrolipoyl]-L-lysyl-[protein] + 4 Fe(3+) + 2 hydrogen sulfide + 2 5'-deoxyadenosine + 2 L-methionine + 2 reduced [2Fe-2S]-[ferredoxin] [RHEA:16585]
